Organism: Utricularia gibba
Source: MapMan bin assignment (PLAZA 5.0)

Genes assigned to this bin (2):
- unitig_32.g11717
- unitig_750.g28479

MapMan bin: Protein homeostasis > protein quality control > ER Quality Control (ERQC) machinery > calnexin/calreticulin chaperone system > alpha-1,2 exomannosidase (MNL)
Identifier: 19.1.1.1.4
Parent bin: Protein homeostasis > protein quality control > ER Quality Control (ERQC) machinery > calnexin/calreticulin chaperone system
